MapMan bin: External stimuli response > light > red/far red light > phytochrome photoreceptor (PHY)
Species: Arabidopsis thaliana
Database: MapMan bin assignment (PLAZA 5.0)
Identifier: 26.1.1.1
Parent bin: External stimuli response > light > red/far red light

Genes assigned to this bin (5):
PHYA, PHYB, PHYC, PHYD, PHYE
